One subsystem of EMBL GEMs Oceanicola litoreus DSM 29440, a genome-scale metabolic model of Oceanicola litoreus DSM 29440: 20 reactions and 18 genes.
The model file names no subsystems; reactions are grouped by the subsystem or pathway that their identifiers have in BiGG, VMH, KEGG or MetaCyc, so a group may be only a fragment of its pathway.

reaction | equation | compartment | EC | gene rule | PMID
Adenylosuccinate synthase | L-Aspartate + GTP + IMP => N6-(1,2-Dicarboxyethyl)-AMP + GDP + 2 H+ + Phosphate | cytosol | 6.3.4.4 | WP_074256326.1 | -
Adenylsuccinate lyase | N6-(1,2-Dicarboxyethyl)-AMP <=> AMP + Fumarate | cytosol | 4.3.2.2 | WP_074255812.1 | -
Adenylosuccinate lyase | (S)-2-[5-Amino-1-(5-phospho-D-ribosyl)imidazole-4-carboxamido]succinate <=> 5-Amino-1-(5-Phospho-D-ribosyl)imidazole-4-carboxamide + Fumarate | cytosol | 4.3.2.2 | WP_074255812.1 | -
Phosphoribosylaminoimidazolecarboxamide formyltransferase | 10-Formyltetrahydrofolate + 5-Amino-1-(5-Phospho-D-ribosyl)imidazole-4-carboxamide <=> 5-Formamido-1-(5-phospho-D-ribosyl)imidazole-4-carboxamide + 5,6,7,8-Tetrahydrofolate | cytosol | 2.1.2.3 | WP_074257761.1 | -
IMP cyclohydrolase | H2O + IMP <=> 5-Formamido-1-(5-phospho-D-ribosyl)imidazole-4-carboxamide | cytosol | 3.5.4.10 | WP_074257761.1 | -
Phosphoribosylglycinamide formyltransferase | 10-Formyltetrahydrofolate + N1-(5-Phospho-D-ribosyl)glycinamide <=> N2-Formyl-N1-(5-phospho-D-ribosyl)glycinamide + H+ + 5,6,7,8-Tetrahydrofolate | cytosol | 2.1.2.2 | WP_074255947.1 | -
Phosphoribosylformylglycinamidine synthase | ATP + N2-Formyl-N1-(5-phospho-D-ribosyl)glycinamide + L-Glutamine + H2O => ADP + 2-(Formamido)-N1-(5-phospho-D-ribosyl)acetamidine + L-Glutamate + H+ + Phosphate | cytosol | 6.3.5.3 | WP_074255833.1 | -
Phosphoribosylaminoimidazole synthase | ATP + 2-(Formamido)-N1-(5-phospho-D-ribosyl)acetamidine => ADP + 5-amino-1-(5-phospho-D-ribosyl)imidazole + 2 H+ + Phosphate | cytosol | 6.3.3.1 | WP_074255948.1 | -
Aspartate carbamoyltransferase | L-Aspartate + Carbamoyl phosphate => N-Carbamoyl-L-aspartate + H+ + Phosphate | cytosol | 2.1.3.2 | WP_074257190.1 | -
Dihydroorotase | (S)-Dihydroorotate + H2O <=> N-Carbamoyl-L-aspartate + H+ | cytosol | 3.5.2.3 | WP_074255769.1 or WP_074257193.1 | -
CTP synthase (glutamine) | ATP + L-Glutamine + H2O + UTP => ADP + CTP + L-Glutamate + 2 H+ + Phosphate | cytosol | 6.3.4.2 | WP_074256329.1 | -
Dihydoorotic acid dehydrogenase (quinone8) | (S)-Dihydroorotate + Ubiquinone-8 => Orotate + Ubiquinol-8 | cytosol | - | - | -
Orotate phosphoribosyltransferase | Orotidine 5'-phosphate + Diphosphate <=> Orotate + 5-Phospho-alpha-D-ribose 1-diphosphate | cytosol | 2.4.2.10 | WP_074255771.1 | -
Glutamine phosphoribosyldiphosphate amidotransferase | L-Glutamine + H2O + 5-Phospho-alpha-D-ribose 1-diphosphate => L-Glutamate + Diphosphate + 5-Phospho-beta-D-ribosylamine | cytosol | 2.4.2.14 | WP_074257642.1 | -
Phosphoribosylglycinamide synthase | ATP + Glycine + 5-Phospho-beta-D-ribosylamine <=> ADP + N1-(5-Phospho-D-ribosyl)glycinamide + H+ + Phosphate | cytosol | 6.3.4.13 | WP_074254940.1 or WP_074255948.1 | -
IMP dehydrogenase | H2O + IMP + Nicotinamide adenine dinucleotide => H+ + Nicotinamide adenine dinucleotide - reduced + Xanthosine 5'-phosphate | cytosol | 1.1.1.205 | WP_074255630.1 | -
GMP synthase | ATP + Ammonium + Xanthosine 5'-phosphate => AMP + GMP + 2 H+ + Diphosphate | cytosol | 6.3.5.2 | WP_074256339.1 | -
GMP synthase | ATP + L-Glutamine + H2O + Xanthosine 5'-phosphate => AMP + L-Glutamate + GMP + 2 H+ + Diphosphate | cytosol | 6.3.5.2 | WP_074255594.1 or WP_074256339.1 | -
Orotidine-5'-phosphate decarboxylase | H+ + Orotidine 5'-phosphate => CO2 + UMP | cytosol | 4.1.1.23 | WP_074257753.1 | -
Phosphoribosylaminoimidazolesuccinocarboxamide synthase | 5-amino-1-(5-phospho-D-ribosyl)imidazole-4-carboxylate + L-Aspartate + ATP => (S)-2-[5-Amino-1-(5-phospho-D-ribosyl)imidazole-4-carboxamido]succinate + ADP + H+ + Phosphate | cytosol | 6.3.2.6 | WP_074255639.1 | -

Subsystem: Purine and Pyrimidine Biosynthesis